S-adenosyl-L-methionine biosynthesis in Candidatus Thiodictyon syntrophicum

Class: Amino-acid biosynthesis. Proteins placed by automatic annotation (unreviewed entries).

Sub-pathway: S-adenosyl-L-methionine from L-methionine
Step 1 of 1: methionine adenosyltransferase (EC 2.5.1.6). Genes: metK (THSYN_04805, A0A2K8UGG9)
  L-methionine + ATP + H2O = S-adenosyl-L-methionine + phosphate + diphosphate [RHEA:21080]
